LPS lipid A biosynthesis in Vibrio superstes NBRC 103154

Class: Bacterial outer membrane biogenesis. Proteins placed by automatic annotation (unreviewed entries).

Member: glucosamine-1-phosphate N-acetyltransferase (EC 2.3.1.157); UDP-N-acetylglucosamine diphosphorylase (EC 2.7.7.23). Genes: glmU (VSU01S_34000, A0A511QUW2)
  alpha-D-glucosamine 1-phosphate + acetyl-CoA = N-acetyl-alpha-D-glucosamine 1-phosphate + CoA + H(+) [RHEA:13725]
  N-acetyl-alpha-D-glucosamine 1-phosphate + UTP + H(+) = UDP-N-acetyl-alpha-D-glucosamine + diphosphate [RHEA:13509]
Member: UDP-3-O-(3-hydroxymyristoyl)glucosamine N-acyltransferase (EC 2.3.1.191). Genes: lpxD (VSU01S_09080, A0A511QMV7)
  a UDP-3-O-[(3R)-3-hydroxyacyl]-alpha-D-glucosamine + a (3R)-hydroxyacyl-[ACP] = a UDP-2-N,3-O-bis[(3R)-3-hydroxyacyl]-alpha-D-glucosamine + holo-[ACP] + H(+) [RHEA:53836]
Member: lipid-A-disaccharide synthase (EC 2.4.1.182). Genes: lpxB (VSU01S_09050, A0A511QMV8)
  a lipid X + a UDP-2-N,3-O-bis[(3R)-3-hydroxyacyl]-alpha-D-glucosamine = a lipid A disaccharide + UDP + H(+) [RHEA:67828]
